Homologous recombination - Bacteroidetes bacterium
KEGG pathway bbau03440
Organism: Bacteroidetes bacterium (Prokaryotes > Bacteria > Bacteroidota > unclassified Bacteroidetes)
The steps and any description are KEGG's general ones. This genome's genes are matched to them by orthology.
Class: Genetic Information Processing > Replication and repair

Homologous recombination (HR) is essential for the accurate repair of DNA double-strand breaks (DSBs), potentially lethal lesions. HR takes place in the late S-G2 phase of the cell cycle and involves the generation of a single-stranded region of DNA, followed by strand invasion, formation of a Holliday junction, DNA synthesis using the intact strand as a template, branch migration and resolution. It is investigated that RecA/Rad51 family proteins play a central role. The breast cancer susceptibility protein Brca2 and the RecQ helicase BLM (Bloom syndrome mutated) are tumor suppressors that maintain genome integrity, at least in part, through HR.

[Genes]
* AEM51_12840: recombinase RecJ [K07462; EC 3.1.-.-]
* AEM51_04075: single-stranded DNA-binding protein [K03111]
* AEM51_13790: hypothetical protein [K03629]
* AEM51_10790: hypothetical protein [K03584]
* AEM51_14080: recombinase RecR [K06187]
* AEM51_03225: recombinase RecA [K03553]
* AEM51_13350: DNA polymerase I [K02335; EC 2.7.7.7]
* AEM51_12770: ATP-dependent DNA helicase RuvA [K03550]
* AEM51_07505: ATP-dependent DNA helicase RuvB [K03551; EC 5.6.2.4]
* AEM51_04895: hypothetical protein [K01159; EC 3.1.21.10]
* AEM51_11565: transcriptional regulator [K03655; EC 5.6.2.4]
* AEM51_05785: hypothetical protein [K03655; EC 5.6.2.4]
* AEM51_03780: hypothetical protein [K03655; EC 5.6.2.4]
* AEM51_09310: DNA polymerase III subunit alpha [K02337; EC 2.7.7.7]
* AEM51_03875: DNA polymerase III subunit alpha [K02337; EC 2.7.7.7]
* AEM51_05180: DNA polymerase III subunit beta [K02338; EC 2.7.7.7]
* AEM51_06660: hypothetical protein [K02343; EC 2.7.7.7]
* AEM51_11110: hypothetical protein [K02340; EC 2.7.7.7]
* AEM51_00900: hypothetical protein [K02341; EC 2.7.7.7]
* AEM51_06595: DNA polymerase III subunit epsilon [K02342; EC 2.7.7.7]
* AEM51_11655: DNA polymerase III subunit epsilon [K02342; EC 2.7.7.7]
* AEM51_00520: exonuclease [K02342; EC 2.7.7.7]
* AEM51_06285: primosomal protein N' [K04066; EC 5.6.2.4]
